One subsystem of EMBL GEMs Asaia bogorensis NBRC 16594, a genome-scale metabolic model of Asaia bogorensis NBRC 16594: 5 reactions and 7 genes.
The model file names no subsystems; reactions are grouped by the subsystem or pathway that their identifiers have in BiGG, VMH, KEGG or MetaCyc, so a group may be only a fragment of its pathway.

- H+ + D-Lactaldehyde + NADH ⇌ (R)-Propane-1,2-diol + NAD+ in the cytosol. Lacaldehyde reductase (R-propane-1,2-diol forming) (EC 1.1.1.77), no gene assigned.
- Dihydroxyacetone phosphate → Methylglyoxal + Phosphate in the cytosol. Methylglyoxal synthase (EC 4.2.3.3), spontaneous (no gene).
- H+ + Methylglyoxal + NADPH → Acetol + NADP+ in the cytosol. Aldose reductase (methylglyoxal) (EC 1.1.1.-), encoded by Asbog_RS06240 or Asbog_RS12040 or Asbog_RS13310.
- Reduced glutathione + Methylglyoxal → (R)-S-Lactoylglutathione in the cytosol. Lactoylglutathione lyase (EC 4.4.1.5), encoded by gloA or WP_062165856.1.
- H2O + (R)-S-Lactoylglutathione → Reduced glutathione + H+ + D-Lactate in the cytosol. Hydroxyacylglutathione hydrolase (EC 3.1.2.6), encoded by Asbog_RS13485 or Asbog_RS10570.

Subsystem: Methylglyoxal Metabolism